Organism: Paenibacillus cellulosilyticus. Proteins placed by automatic annotation (unreviewed entries).

Sub-pathway: glycerone phosphate from L-rhamnose
Step 1 of 3: L-rhamnose isomerase (EC 5.3.1.14). Genes: rhaA (DFQ01_14813, A0A2V2YEM9)
  L-rhamnopyranose = L-rhamnulose [RHEA:23160]

Pathway: L-rhamnose degradation (carbohydrate degradation) in Paenibacillus cellulosilyticus.
